Phenylalanine, tyrosine and tryptophan biosynthesis - Ostreococcus tauri
KEGG pathway ota00400
Organism: Ostreococcus tauri (Eukaryotes > Plants > Green algae > Mamiellophyceae)
Derived from the reference map by orthology, which does not show that the pathway is active here.
Class: Metabolism > Amino acid metabolism

## Shikimate pathway, phosphoenolpyruvate + erythrose-4P => chorismate (module M00022, complete in this genome)
Step 1: Phosphoenolpyruvate + D-Erythrose 4-phosphate => 2-Dehydro-3-deoxy-D-arabino-heptonate 7-phosphate. Phosphoenolpyruvate + D-Erythrose 4-phosphate + H2O <=> 2-Dehydro-3-deoxy-D-arabino-heptonate 7-phosphate + Orthophosphate (R01826, EC 2.5.1.54). Catalysed by 3-deoxy-7-phosphoheptulonate synthase: OT_ostta06g03270.
Step 2: 2-Dehydro-3-deoxy-D-arabino-heptonate 7-phosphate => 3-Dehydroquinate. 2-Dehydro-3-deoxy-D-arabino-heptonate 7-phosphate <=> 3-Dehydroquinate + Orthophosphate (R03083, EC 4.2.3.4). Catalysed by 3-dehydroquinate synthase: OT_ostta05g01820.
Step 3: 3-Dehydroquinate <=> 3-Dehydroshikimate. 3-Dehydroquinate <=> 3-Dehydroshikimate + H2O (R03084, EC 4.2.1.10). Catalysed by 3-dehydroquinate dehydratase / shikimate dehydrogenase: OT_ostta12g02610.
Step 4: 3-Dehydroshikimate <=> Shikimate. Shikimate + NADP+ <=> 3-Dehydroshikimate + NADPH + H+ (R02413, EC 1.1.1.25). Catalysed by 3-dehydroquinate dehydratase / shikimate dehydrogenase: OT_ostta12g02610.
Step 5: Shikimate => Shikimate 3-phosphate. ATP + Shikimate <=> ADP + Shikimate 3-phosphate (R02412, EC 2.7.1.71). Catalysed by shikimate kinase: OT_ostta14g02775.
Step 6: Shikimate 3-phosphate <=> 5-O-(1-Carboxyvinyl)-3-phosphoshikimate. Phosphoenolpyruvate + Shikimate 3-phosphate <=> Orthophosphate + 5-O-(1-Carboxyvinyl)-3-phosphoshikimate (R03460, EC 2.5.1.19). Catalysed by 3-phosphoshikimate 1-carboxyvinyltransferase: OT_ostta14g02070.
Step 7: 5-O-(1-Carboxyvinyl)-3-phosphoshikimate => Chorismate. 5-O-(1-Carboxyvinyl)-3-phosphoshikimate <=> Chorismate + Orthophosphate (R01714, EC 4.2.3.5). Catalysed by chorismate synthase: OT_ostta02g03640.

## Tryptophan biosynthesis, chorismate => tryptophan (module M00023, complete in this genome)
Step 1: Chorismate => Anthranilate. Chorismate + Ammonia <=> Anthranilate + Pyruvate + H2O (R00985, EC 4.1.3.27). Catalysed by anthranilate synthase component I: OT_ostta07g01110; anthranilate synthase component II: OT_ostta10g02460. Alternatively: Chorismate + L-Glutamine <=> Anthranilate + Pyruvate + L-Glutamate (R00986, EC 4.1.3.27). Catalysed by anthranilate synthase component I: OT_ostta07g01110; anthranilate synthase component II: OT_ostta10g02460.
Step 2: Anthranilate <=> N-(5-Phospho-D-ribosyl)anthranilate. N-(5-Phospho-D-ribosyl)anthranilate + Diphosphate <=> Anthranilate + 5-Phospho-alpha-D-ribose 1-diphosphate (R01073, EC 2.4.2.18). Catalysed by anthranilate phosphoribosyltransferase: OT_ostta06g01710.
Step 3: N-(5-Phospho-D-ribosyl)anthranilate <=> 1-(2-Carboxyphenylamino)-1-deoxy-D-ribulose 5-phosphate (R03509, EC 5.3.1.24). Catalysed by phosphoribosylanthranilate isomerase: OT_ostta11g03090.
Step 4: 1-(2-Carboxyphenylamino)-1-deoxy-D-ribulose 5-phosphate <=> Indoleglycerol phosphate. 1-(2-Carboxyphenylamino)-1-deoxy-D-ribulose 5-phosphate <=> Indoleglycerol phosphate + CO2 + H2O (R03508, EC 4.1.1.48). Catalysed by indole-3-glycerol phosphate synthase: OT_ostta06g04200.
Step 5: Indoleglycerol phosphate <=> L-Tryptophan. L-Serine + Indoleglycerol phosphate <=> L-Tryptophan + D-Glyceraldehyde 3-phosphate + H2O (R02722, EC 4.2.1.20). Catalysed by tryptophan synthase alpha chain: OT_ostta04g00300; tryptophan synthase beta chain: OT_ostta07g02810.

## Phenylalanine biosynthesis, chorismate => arogenate => phenylalanine (module M00910, complete in this genome)
Step 1: Chorismate <=> Prephenate (R01715, EC 5.4.99.5). Catalysed by chorismate mutase: OT_ostta08g02920.
Step 2: Prephenate => L-Arogenate. Oxaloacetate + L-Arogenate <=> L-Aspartate + Prephenate (R01731, EC 2.6.1.78). Catalysed by bifunctional aspartate aminotransferase and glutamate/aspartate-prephenate aminotransferase: OT_ostta16g00710. Alternatively: L-Arogenate + 2-Oxoglutarate <=> Prephenate + L-Glutamate (R07276, EC 2.6.1.79). Catalysed by bifunctional aspartate aminotransferase and glutamate/aspartate-prephenate aminotransferase: OT_ostta16g00710.
Step 3: L-Arogenate => L-Phenylalanine. L-Arogenate <=> L-Phenylalanine + H2O + CO2 (R00691, EC 4.2.1.51, 4.2.1.91). Catalysed by arogenate/prephenate dehydratase: OT_ostta01g01230.

## Phenylalanine biosynthesis, chorismate => phenylpyruvate => phenylalanine (module M00024, partly present)
Step 1: Chorismate <=> Prephenate. Reaction R01715 (OT_ostta08g02920), as in step 1 of module M00910.
Step 2: Prephenate => Phenylpyruvate. Prephenate <=> Phenylpyruvate + H2O + CO2 (R01373, EC 4.2.1.51, 4.2.1.91). Catalysed by arogenate/prephenate dehydratase: OT_ostta01g01230.
Step 3: Phenylpyruvate <=> L-Phenylalanine. L-Phenylalanine + 2-Oxoglutarate <=> Phenylpyruvate + L-Glutamate (R00694, EC 2.6.1.1, 2.6.1.5, 2.6.1.9). Catalysed by tyrosine aminotransferase: OT_ostta01g04490; histidinol-phosphate aminotransferase: OT_ostta02g01690; aspartate aminotransferase, mitochondrial: OT_ostta05g01300; bifunctional aspartate aminotransferase and glutamate/aspartate-prephenate aminotransferase: OT_ostta16g00710.

## Further reactions
- 3-(4-Hydroxyphenyl)pyruvate <=> L-Tyrosine. L-Tyrosine + 2-Oxoglutarate <=> 3-(4-Hydroxyphenyl)pyruvate + L-Glutamate (R00734, EC 2.6.1.1, 2.6.1.5, 2.6.1.9). Catalysed by tyrosine aminotransferase: OT_ostta01g04490; histidinol-phosphate aminotransferase: OT_ostta02g01690; aspartate aminotransferase, mitochondrial: OT_ostta05g01300; bifunctional aspartate aminotransferase and glutamate/aspartate-prephenate aminotransferase: OT_ostta16g00710.
- L-Arogenate => L-Tyrosine. L-Arogenate + NADP+ <=> L-Tyrosine + CO2 + NADPH + H+ (R00733, EC 1.3.1.78). Catalysed by arogenate dehydrogenase (NADP+), plant: OT_ostta02g01980.
- Indoleglycerol phosphate <=> Indole. Indoleglycerol phosphate <=> Indole + D-Glyceraldehyde 3-phosphate (R02340, EC 4.2.1.20). Catalysed by tryptophan synthase alpha chain: OT_ostta04g00300; tryptophan synthase beta chain: OT_ostta07g02810.
- Indole => L-Tryptophan. L-Serine + Indole <=> L-Tryptophan + H2O (R00674, EC 4.2.1.20). Catalysed by tryptophan synthase alpha chain: OT_ostta04g00300; tryptophan synthase beta chain: OT_ostta07g02810.

## Modules complete in this genome
- Shikimate pathway, phosphoenolpyruvate + erythrose-4P => chorismate (M00022)
- Tryptophan biosynthesis, chorismate => tryptophan (M00023)
- Tyrosine biosynthesis, chorismate => arogenate => tyrosine (M00040)
- Phenylalanine biosynthesis, chorismate => arogenate => phenylalanine (M00910)
